Organism: Buchnera aphidicola (Anoecia oenotherae). Proteins placed by automatic annotation (unreviewed entries).

Sub-pathway: dUMP from dCTP (dUTP route)
Step 1 of 2: dCTP deaminase (EC 3.5.4.13). Genes: dcd (D9V65_00470, A0A4D6XR53)
  dCTP + H2O + H(+) = dUTP + NH4(+) [RHEA:22680]
Step 2 of 2: dUTP diphosphatase (EC 3.6.1.23). Genes: dut (D9V65_02280, A0A4D6XZV3)
  dUTP + H2O = dUMP + diphosphate + H(+) [RHEA:10248]

Pathway: dUMP biosynthesis (pyrimidine metabolism) in Buchnera aphidicola (Anoecia oenotherae).
